# Fatty acid biosynthesis - Sinomonas puerhi
KEGG pathway spue00061
Organism: Sinomonas puerhi (Prokaryotes > Bacteria > Actinomycetota > Sinomonas)
The steps and any description are KEGG's general ones. This genome's genes are matched to them by orthology.
Class: Metabolism > Lipid metabolism

## Fatty acid biosynthesis, initiation (module M00082, partly present)
1) Acetyl-CoA <=> Malonyl-CoA. ATP + Acetyl-CoA + HCO3- <=> ADP + Orthophosphate + Malonyl-CoA (R00742, EC 6.4.1.2). Catalysed by acetyl-CoA carboxylase, biotin carboxylase subunit: AB5L97_18275; acetyl-CoA carboxylase biotin carboxyl carrier protein: accB (AB5L97_18270); acetyl-CoA/propionyl-CoA/long-chain acyl-CoA carboxylase, biotin carboxylase, biotin carboxyl carrier protein: AB5L97_02115, AB5L97_06745, AB5L97_16625.
2) Malonyl-CoA => Malonyl-[acyl-carrier protein]. Malonyl-CoA + Acyl-carrier protein <=> CoA + Malonyl-[acyl-carrier protein] (R01626, EC 2.3.1.39). Catalysed by [acyl-carrier-protein] S-malonyltransferase: AB5L97_10845.
3) From the substrate of step 1: Acetyl-CoA => Acetyl-[acyl-carrier protein]. Reaction R01624. No gene is listed for this step.
4) Acetyl-[acyl-carrier protein] + Malonyl-[acyl-carrier protein] => Acetoacetyl-[acp]. Acetyl-[acyl-carrier protein] + Malonyl-[acyl-carrier protein] <=> Acetoacetyl-[acp] + CO2 + Acyl-carrier protein (R04355, EC 2.3.1.179). Catalysed by 3-oxoacyl-[acyl-carrier-protein] synthase II: AB5L97_07780, fabF (AB5L97_10860), AB5L97_17845.
  Alternative to steps 3-4: Acetyl-CoA + Malonyl-[acyl-carrier protein] => Acetoacetyl-[acp]. Acetyl-CoA + Malonyl-[acyl-carrier protein] <=> Acetoacetyl-[acp] + CoA + CO2 (R10707, EC 2.3.1.180). Catalysed by 3-oxoacyl-[acyl-carrier-protein] synthase III: AB5L97_10850.

## Further reactions
  Acetoacetyl-[acp] <=> (3R)-3-Hydroxybutanoyl-[acyl-carrier protein]. (3R)-3-Hydroxybutanoyl-[acyl-carrier protein] + NADP+ <=> Acetoacetyl-[acp] + NADPH + H+ (R04533, EC 1.1.1.100). Catalysed by 3-oxoacyl-[acyl-carrier protein] reductase: AB5L97_00110, AB5L97_07750, AB5L97_09270, AB5L97_09395.
  (3R)-3-Hydroxybutanoyl-[acyl-carrier protein] <=> But-2-enoyl-[acyl-carrier protein]. (3R)-3-Hydroxybutanoyl-[acyl-carrier protein] <=> But-2-enoyl-[acyl-carrier protein] + H2O (R04428, EC 4.2.1.59). Catalysed by 3-hydroxyacyl-[acyl-carrier-protein] dehydratase: fabZ (AB5L97_07770).
  Butyryl-[acp] + Malonyl-[acyl-carrier protein] => 3-Oxohexanoyl-[acp]. Butyryl-[acp] + Malonyl-[acyl-carrier protein] <=> 3-Oxohexanoyl-[acp] + CO2 + Acyl-carrier protein (R04952, EC 2.3.1.179). Catalysed by 3-oxoacyl-[acyl-carrier-protein] synthase II: AB5L97_07780, fabF, AB5L97_17845.
  3-Oxohexanoyl-[acp] <=> (3R)-3-Hydroxyhexanoyl-[acyl-carrier protein]. (3R)-3-Hydroxyhexanoyl-[acyl-carrier protein] + NADP+ <=> 3-Oxohexanoyl-[acp] + NADPH + H+ (R04953, EC 1.1.1.100). Catalysed by 3-oxoacyl-[acyl-carrier protein] reductase: AB5L97_00110, AB5L97_07750, AB5L97_09270, AB5L97_09395.
  (3R)-3-Hydroxyhexanoyl-[acyl-carrier protein] <=> trans-Hex-2-enoyl-[acp]. (3R)-3-Hydroxyhexanoyl-[acyl-carrier protein] <=> trans-Hex-2-enoyl-[acp] + H2O (R04954, EC 4.2.1.59). Catalysed by 3-hydroxyacyl-[acyl-carrier-protein] dehydratase: fabZ.
  Hexanoyl-[acp] + Malonyl-[acyl-carrier protein] => 3-Oxooctanoyl-[acp]. Hexanoyl-[acp] + Malonyl-[acyl-carrier protein] <=> 3-Oxooctanoyl-[acp] + CO2 + Acyl-carrier protein (R04957, EC 2.3.1.179). Catalysed by 3-oxoacyl-[acyl-carrier-protein] synthase II: AB5L97_07780, fabF, AB5L97_17845.
  3-Oxooctanoyl-[acp] <=> (3R)-3-Hydroxyoctanoyl-[acyl-carrier protein]. (3R)-3-Hydroxyoctanoyl-[acyl-carrier protein] + NADP+ <=> 3-Oxooctanoyl-[acp] + NADPH + H+ (R04536, EC 1.1.1.100). Catalysed by 3-oxoacyl-[acyl-carrier protein] reductase: AB5L97_00110, AB5L97_07750, AB5L97_09270, AB5L97_09395.
  (3R)-3-Hydroxyoctanoyl-[acyl-carrier protein] <=> trans-Oct-2-enoyl-[acp]. (3R)-3-Hydroxyoctanoyl-[acyl-carrier protein] <=> trans-Oct-2-enoyl-[acp] + H2O (R04537, EC 4.2.1.59). Catalysed by 3-hydroxyacyl-[acyl-carrier-protein] dehydratase: fabZ.
  Octanoyl-[acp] + Malonyl-[acyl-carrier protein] => 3-Oxodecanoyl-[acp]. Octanoyl-[acp] + Malonyl-[acyl-carrier protein] <=> 3-Oxodecanoyl-[acp] + CO2 + Acyl-carrier protein (R04960, EC 2.3.1.179). Catalysed by 3-oxoacyl-[acyl-carrier-protein] synthase II: AB5L97_07780, fabF, AB5L97_17845.
  3-Oxodecanoyl-[acp] <=> (3R)-3-Hydroxydecanoyl-[acyl-carrier protein]. (3R)-3-Hydroxydecanoyl-[acyl-carrier protein] + NADP+ <=> 3-Oxodecanoyl-[acp] + NADPH (R04534, EC 1.1.1.100). Catalysed by 3-oxoacyl-[acyl-carrier protein] reductase: AB5L97_00110, AB5L97_07750, AB5L97_09270, AB5L97_09395.
  (3R)-3-Hydroxydecanoyl-[acyl-carrier protein] <=> trans-Dec-2-enoyl-[acp]. (3R)-3-Hydroxydecanoyl-[acyl-carrier protein] <=> trans-Dec-2-enoyl-[acp] + H2O (R04535, EC 4.2.1.59). Catalysed by 3-hydroxyacyl-[acyl-carrier-protein] dehydratase: fabZ.
  Decanoyl-[acp] + Malonyl-[acyl-carrier protein] => 3-Oxododecanoyl-[acp]. Decanoyl-[acp] + Malonyl-[acyl-carrier protein] <=> 3-Oxododecanoyl-[acp] + CO2 + Acyl-carrier protein (R04963, EC 2.3.1.179). Catalysed by 3-oxoacyl-[acyl-carrier-protein] synthase II: AB5L97_07780, fabF, AB5L97_17845.
  3-Oxododecanoyl-[acp] <=> (3R)-3-Hydroxydodecanoyl-[acyl-carrier protein]. (3R)-3-Hydroxydodecanoyl-[acyl-carrier protein] + NADP+ <=> 3-Oxododecanoyl-[acp] + NADPH + H+ (R04964, EC 1.1.1.100). Catalysed by 3-oxoacyl-[acyl-carrier protein] reductase: AB5L97_00110, AB5L97_07750, AB5L97_09270, AB5L97_09395.
  (3R)-3-Hydroxydodecanoyl-[acyl-carrier protein] <=> trans-Dodec-2-enoyl-[acp]. (3R)-3-Hydroxydodecanoyl-[acyl-carrier protein] <=> trans-Dodec-2-enoyl-[acp] + H2O (R04965, EC 4.2.1.59). Catalysed by 3-hydroxyacyl-[acyl-carrier-protein] dehydratase: fabZ.
  Dodecanoyl-[acyl-carrier protein] + Malonyl-[acyl-carrier protein] => 3-Oxotetradecanoyl-[acp]. Dodecanoyl-[acyl-carrier protein] + Malonyl-[acyl-carrier protein] <=> 3-Oxotetradecanoyl-[acp] + CO2 + Acyl-carrier protein (R04726, EC 2.3.1.179). Catalysed by 3-oxoacyl-[acyl-carrier-protein] synthase II: AB5L97_07780, fabF, AB5L97_17845.
  3-Oxotetradecanoyl-[acp] <=> (3R)-3-Hydroxytetradecanoyl-[acyl-carrier protein]. (3R)-3-Hydroxytetradecanoyl-[acyl-carrier protein] + NADP+ <=> 3-Oxotetradecanoyl-[acp] + NADPH + H+ (R04566, EC 1.1.1.100). Catalysed by 3-oxoacyl-[acyl-carrier protein] reductase: AB5L97_00110, AB5L97_07750, AB5L97_09270, AB5L97_09395.
  (3R)-3-Hydroxytetradecanoyl-[acyl-carrier protein] <=> trans-Tetradec-2-enoyl-[acp]. (3R)-3-Hydroxytetradecanoyl-[acyl-carrier protein] <=> trans-Tetradec-2-enoyl-[acp] + H2O (R04568, EC 4.2.1.59). Catalysed by 3-hydroxyacyl-[acyl-carrier-protein] dehydratase: fabZ.
  Tetradecanoyl-[acp] + Malonyl-[acyl-carrier protein] => 3-Oxohexadecanoyl-[acp]. Tetradecanoyl-[acp] + Malonyl-[acyl-carrier protein] <=> 3-Oxohexadecanoyl-[acp] + CO2 + Acyl-carrier protein (R04968, EC 2.3.1.179). Catalysed by 3-oxoacyl-[acyl-carrier-protein] synthase II: AB5L97_07780, fabF, AB5L97_17845.
  3-Oxohexadecanoyl-[acp] <=> (3R)-3-Hydroxypalmitoyl-[acyl-carrier protein]. (3R)-3-Hydroxypalmitoyl-[acyl-carrier protein] + NADP+ <=> 3-Oxohexadecanoyl-[acp] + NADPH + H+ (R04543, EC 1.1.1.100). Catalysed by 3-oxoacyl-[acyl-carrier protein] reductase: AB5L97_00110, AB5L97_07750, AB5L97_09270, AB5L97_09395.
  (3R)-3-Hydroxypalmitoyl-[acyl-carrier protein] <=> trans-Hexadec-2-enoyl-[acp]. (3R)-3-Hydroxypalmitoyl-[acyl-carrier protein] <=> trans-Hexadec-2-enoyl-[acp] + H2O (R04544, EC 4.2.1.59). Catalysed by 3-hydroxyacyl-[acyl-carrier-protein] dehydratase: fabZ.
  Hexadecanoic acid => Palmitoyl-CoA. ATP + Hexadecanoic acid + CoA <=> AMP + Palmitoyl-CoA + Diphosphate (R01280, EC 6.2.1.3). Catalysed by long-chain-fatty-acid---CoA ligase: AB5L97_05680, AB5L97_06405, AB5L97_08145.
  Acyl-[acyl-carrier protein] + Malonyl-[acyl-carrier protein] => 3-Oxoacyl-[acyl-carrier protein]. Acyl-[acyl-carrier protein] + Malonyl-[acyl-carrier protein] <=> 3-Oxoacyl-[acyl-carrier protein] + CO2 + Acyl-carrier protein (R02768, EC 2.3.1.179). Catalysed by 3-oxoacyl-[acyl-carrier-protein] synthase II: AB5L97_07780, fabF, AB5L97_17845.
  3-Oxoacyl-[acyl-carrier protein] <=> (3R)-3-Hydroxyacyl-[acyl-carrier protein]. (3R)-3-Hydroxyacyl-[acyl-carrier protein] + NADP+ <=> 3-Oxoacyl-[acyl-carrier protein] + NADPH + H+ (R02767, EC 1.1.1.100). Catalysed by 3-oxoacyl-[acyl-carrier protein] reductase: AB5L97_00110, AB5L97_07750, AB5L97_09270, AB5L97_09395.
  (3R)-3-Hydroxyacyl-[acyl-carrier protein] <=> trans-2,3-Dehydroacyl-[acyl-carrier protein]. (3R)-3-Hydroxyacyl-[acyl-carrier protein] <=> trans-2,3-Dehydroacyl-[acyl-carrier protein] + H2O (R10208, EC 4.2.1.59). Catalysed by 3-hydroxyacyl-[acyl-carrier-protein] dehydratase: fabZ.
  Hexadecanoyl-[acp] + Malonyl-[acyl-carrier protein] => 3-Oxostearoyl-[acp]. Hexadecanoyl-[acp] + Malonyl-[acyl-carrier protein] <=> 3-Oxostearoyl-[acp] + Acyl-carrier protein + CO2 (R07762, EC 2.3.1.179). Catalysed by 3-oxoacyl-[acyl-carrier-protein] synthase II: AB5L97_07780, fabF, AB5L97_17845.
  3-Oxostearoyl-[acp] <=> (3R)-3-Hydroxyoctadecanoyl-[acyl-carrier protein]. 3-Oxostearoyl-[acp] + NADPH + H+ <=> (3R)-3-Hydroxyoctadecanoyl-[acyl-carrier protein] + NADP+ (R07763, EC 1.1.1.100). Catalysed by 3-oxoacyl-[acyl-carrier protein] reductase: AB5L97_00110, AB5L97_07750, AB5L97_09270, AB5L97_09395.
  (3R)-3-Hydroxyoctadecanoyl-[acyl-carrier protein] <=> (2E)-Octadecenoyl-[acp]. (3R)-3-Hydroxyoctadecanoyl-[acyl-carrier protein] <=> (2E)-Octadecenoyl-[acp] + H2O (R07764, EC 2.3.1.-, 4.2.1.-). Catalysed by 3-hydroxyacyl-[acyl-carrier-protein] dehydratase: fabZ.
  Long-chain fatty acid => Long-chain acyl-CoA. ATP + Long-chain fatty acid + CoA <=> AMP + Diphosphate + Long-chain acyl-CoA (R00390, EC 6.2.1.3). Catalysed by long-chain-fatty-acid---CoA ligase: AB5L97_05680, AB5L97_06405, AB5L97_08145.

## Other genes on the map
  AB5L97_07755: acyl carrier protein [K02078]
  AB5L97_10185: phosphopantetheine-binding protein [K02078]
  AB5L97_10855: acyl carrier protein [K02078]

## Modules complete in this genome
  beta-Oxidation, acyl-CoA synthesis (M00086)
